Pathway: Starch and sucrose metabolism - Gluconobacter oxydans H24
KEGG pathway goh00500
Organism: Gluconobacter oxydans H24 (Prokaryotes > Bacteria > Alphaproteobacteria > Gluconobacter)
Projected from a reference pathway through KEGG orthologs, so not all of it need apply to this organism.
Class: Metabolism > Carbohydrate metabolism

[Trehalose biosynthesis, D-glucose-1P => trehalose (module M00565, partly present)]
1. D-Glucose 1-phosphate => ADP-glucose. Reaction R00948. No gene is listed for this step.
2. ADP-glucose => Amylose. ADP-glucose + Amylose <=> ADP + Amylose (R02421, EC 2.4.1.21). Catalysed by starch synthase: B932_0740.
3. Amylose <=> Starch (R02110, EC 2.4.1.18). Catalysed by 1,4-alpha-glucan branching enzyme: B932_0742.
4. Starch => Maltodextrin. Starch + n H2O <=> (n+1) Maltodextrin (R11261, EC 3.2.1.68). Catalysed by isoamylase: B932_0739.
5. Maltodextrin <=> 1-alpha-D-[(1->4)-alpha-D-Glucosyl](n-1)-alpha-D-glucopyranoside. Reaction R01824. No gene is listed for this step.
6. 1-alpha-D-[(1->4)-alpha-D-Glucosyl](n-1)-alpha-D-glucopyranoside => alpha,alpha-Trehalose. 1-alpha-D-[(1->4)-alpha-D-Glucosyl](n-1)-alpha-D-glucopyranoside + H2O <=> alpha,alpha-Trehalose + Maltodextrin (R11256, EC 3.2.1.141). Catalysed by maltooligosyltrehalose trehalohydrolase: B932_0743.

[Glycogen degradation, glycogen => glucose-6P (module M00855, partly present)]
1. Starch => D-Glucose 1-phosphate. Starch + Orthophosphate <=> Amylose + D-Glucose 1-phosphate (R02111, EC 2.4.1.1). Catalysed by glycogen phosphorylase: B932_2892.
2. D-Glucose 1-phosphate <=> D-Glucose 6-phosphate (R08639, EC 5.4.2.2). Catalysed by phosphoglucomutase: B932_1390.

[Further reactions]
  D-Glucose 1-phosphate => UDP-glucose. UTP + D-Glucose 1-phosphate <=> Diphosphate + UDP-glucose (R00289, EC 2.7.7.9). Catalysed by UTP--glucose-1-phosphate uridylyltransferase: B932_2481.
  D-Glucose => D-Glucose 6-phosphate. ATP + D-Glucose <=> ADP + D-Glucose 6-phosphate (R00299, EC 2.7.1.2). Catalysed by glucokinase: B932_2550.
  D-Glucose 6-phosphate <=> D-Fructose 6-phosphate (R00771, EC 5.3.1.9). Catalysed by transaldolase / glucose-6-phosphate isomerase: B932_0326.
  UDP-glucose + D-Glucose 6-phosphate => alpha,alpha'-Trehalose 6-phosphate. UDP-glucose + alpha-D-Glucose 6-phosphate <=> UDP + alpha,alpha'-Trehalose 6-phosphate (R02737, EC 2.4.1.15). Catalysed by trehalose 6-phosphate synthase: B932_0997.
  alpha,alpha'-Trehalose 6-phosphate => alpha,alpha-Trehalose. alpha,alpha'-Trehalose 6-phosphate + H2O <=> alpha,alpha-Trehalose + Orthophosphate (R02778, EC 3.1.3.12). Catalysed by trehalose 6-phosphate phosphatase: B932_0998.
  Dextrin => D-Glucose. Dextrin + H2O <=> D-Glucose + Dextrin (R01791, EC 3.2.1.10). Catalysed by oligo-1,6-glucosidase: B932_0827.
  Sucrose => D-Glucose + D-Fructose. Sucrose + H2O <=> D-Fructose + D-Glucose (R00801, EC 3.2.1.10). Catalysed by oligo-1,6-glucosidase: B932_0827.
  D-Fructose => D-Fructose 6-phosphate. ATP + D-Fructose <=> ADP + D-Fructose 6-phosphate (R00760, EC 2.7.1.4). Catalysed by fructokinase: B932_2103.
  Isomaltose => D-Glucose. Isomaltose + H2O <=> alpha-D-Glucose + D-Glucose (R01718, EC 3.2.1.10). Catalysed by oligo-1,6-glucosidase: B932_0827.
  Sucrose => Levan + D-Glucose. D-Glucose + Levan <=> Sucrose + Levan (R05140, EC 2.4.1.10). Catalysed by levansucrase: B932_1297.
